Organism: Actinophytocola oryzae. Proteins placed by automatic annotation (unreviewed entries).

Member: phosphoenolpyruvate carboxykinase (GTP) (EC 4.1.1.32). Genes: pckG (CLV71_10699, A0A4R7VNF5)
  oxaloacetate + GTP = phosphoenolpyruvate + GDP + CO2 [RHEA:10388]
Member: fructose-bisphosphatase (EC 3.1.3.11). Genes: CLV71_110243 (A0A4R7VD57)
  beta-D-fructose 1,6-bisphosphate + H2O = beta-D-fructose 6-phosphate + phosphate [RHEA:11064]
Member: triose-phosphate isomerase (EC 5.3.1.1). Genes: tpiA (CLV71_108381, A0A4R7VI28)
  D-glyceraldehyde 3-phosphate = dihydroxyacetone phosphate [RHEA:18585]
Member: pyruvate carboxylase (EC 6.4.1.1). Genes: CLV71_125132 (A0A4R7UTR0)
  hydrogencarbonate + pyruvate + ATP = oxaloacetate + ADP + phosphate + H(+) [RHEA:20844]

Pathway: gluconeogenesis (carbohydrate biosynthesis) in Actinophytocola oryzae.
